Organism: Homo sapiens

Components:
CCAR1 (Cell division cycle and apoptosis regulator protein 1, UniProt Q8IX12)
AGGF1 (Angiogenic factor with G patch and FHA domains 1, UniProt Q8N302)

hu.MAP: huMAP3_06195.1
Evidence: machine learning method evidence used in automatic assertion (ECO:0008004)

Complex: Predicted complex AGGF1-CCAR1
Complex Portal accession: CPX-20770